Tetrahydrobiopterin biosynthesis in Symbiodinium necroappetens

Class: Cofactor biosynthesis. Proteins placed by automatic annotation (unreviewed entries).

Other members. Genes: SNEC2469_LOCUS2856 (A0A812K665), queD (SNEC2469_LOCUS22092, A0A812Y3Y2)
